A KEGG organism pathway
Organism: Globicephala melas (long-finned pilot whale) (Eukaryotes > Animals > Mammals > Artiodactyla)
Genes are placed on KEGG's reference pathway by orthology. The organism may not use every step.

Genes
ADA (115845512): adenosine deaminase [K01488; EC 3.5.4.4]
CD40 (115848219): tumor necrosis factor receptor superfamily member 5 [K03160]
CD40LG (115846356): tumor necrosis factor ligand superfamily member 5 [K03161]
UNG (115855401): uracil-DNA glycosylase [K03648; EC 3.2.2.27]
IL2RG (115849491): interleukin 2 receptor gamma [K05070]
IL7R (115845579): interleukin 7 receptor [K05072]
TNFRSF13B (115855731): tumor necrosis factor receptor superfamily member 13B [K05150]
TNFRSF13C (115852732): tumor necrosis factor receptor superfamily member 13C [K05151]
TAP1 (115844183): ATP-binding cassette, subfamily B (MDR/TAP), member 2 [K05653; EC 7.4.2.14]
TAP2 (115844182): ATP-binding cassette, subfamily B (MDR/TAP), member 3 [K05654; EC 7.4.2.14]
LCK (115860803): lymphocyte cell-specific protein tyrosine kinase [K05856; EC 2.7.10.2]
CD3D (115842830): T-cell surface glycoprotein CD3 delta chain [K06450]
CD4 (115841026): T-cell surface glycoprotein CD4 [K06454]
CD8A (115842475): T-cell surface glycoprotein CD8 alpha chain [K06458]
CD8B (115842474): T-cell surface glycoprotein CD8 beta chain [K06459]
CD19 (115861141): B-lymphocyte antigen CD19 [K06465]
PTPRC (115846012): receptor-type tyrosine-protein phosphatase C [K06478; EC 3.1.3.48]
ICOS (115851793): inducible T-cell co-stimulator [K06713]
IKBKG (115850280): inhibitor of nuclear factor kappa-B kinase subunit gamma [K07210]
ZAP70 (115843144): tyrosine-protein kinase ZAP-70 [K07360; EC 2.7.10.2]
BTK (115843941): Bruton agammaglobulinemia tyrosine kinase [K07370; EC 2.7.10.2]
BLNK (115857829): B-cell linker protein [K07371]
CIITA (115867642): MHC class II transactivator [K08060; EC 2.7.11.1]
RFX5 (115846948): regulatory factor X 5 [K08061]
RFXANK (115865339): regulatory factor X-associated ankyrin-containing protein [K08062]
RFXAP (115866556): regulatory factor X-associated protein [K08063]
AIRE (115841593): autoimmune regulator [K10603]
RAG1 (115857678): V(D)J recombination-activating protein 1 [K10628; EC 2.3.2.27]
DCLRE1C (115840023): DNA cross-link repair 1C protein [K10887; EC 3.1.-.-]
RAG2 (115857532): recombination-activating protein 2 [K10988]
AICDA (115840949): activation-induced cytidine deaminase [K10989; EC 3.5.4.38]
JAK3 (115865389): Janus kinase 3 [K11218; EC 2.7.10.2]
115855244: calcium release-activated calcium channel protein 1 [K16056]

This pathway is Primary immunodeficiency - Globicephala melas (long-finned pilot whale).
KEGG pathway gmf05340
Class: Human Diseases > Immune disease
